# Sulfur relay system - Staphylococcus lutrae
KEGG pathway slz04122
Organism: Staphylococcus lutrae (Prokaryotes > Bacteria > Bacilli > Staphylococcus)
Genes are placed on KEGG's reference pathway by orthology. The organism may not use every step.
Class: Genetic Information Processing > Folding, sorting and degradation

Interactions and regulation (reference wiring, genes placed by orthology)
Key: -> activation, -| inhibition, => induced expression, =| repressed expression, --- binding, -+- dissociation, ..> indirect effect, -/- lost interaction, ... state change.
B5P37_03410 [moaD] --- B5P37_03440 [moeB]
B5P37_03410 [moaD] -> B5P37_03415 [MOCS2B]
B5P37_00870 [iscS]/B5P37_00445 [iscS]/B5P37_05720 [iscS] -> B5P37_03440 [moeB]
B5P37_00870 [iscS]/B5P37_00445 [iscS]/B5P37_05720 [iscS] -> B5P37_00865 [thiI]
B5P37_00865 [thiI] --- B5P37_07785 [thiF]
B5P37_07775 [thiS] -> B5P37_07785 [thiF]

Genes
B5P37_00870: aminotransferase [K04487; EC 2.8.1.7]
B5P37_00445: cysteine desulfurase NifS [K04487; EC 2.8.1.7]
B5P37_05720: cysteine desulfurase [K04487; EC 2.8.1.7]
B5P37_00440: tRNA 2-thiouridine(34) synthase MnmA [K00566; EC 2.8.1.13]
B5P37_03415: molybdopterin synthase subunit 2 [K03635; EC 2.8.1.12]
B5P37_03400: GTP 3',8-cyclase MoaA [K03639; EC 4.1.99.22]
B5P37_03410: molybdopterin converting factor subunit 1 [K03636]
B5P37_03440: molybdopterin biosynthesis protein MoeB [K21029; EC 2.7.7.80]
B5P37_03430: cyclic pyranopterin monophosphate synthase MoaC [K03637; EC 4.6.1.17]
B5P37_03435: molybdenum cofactor biosynthesis protein [K03638; EC 2.7.7.75]
B5P37_00865: tRNA 4-thiouridine(8) synthase ThiI [K03151; EC 2.8.1.4]
B5P37_07775: thiamine biosynthesis protein ThiS [K03154]
B5P37_07785: dinucleotide-utilizing protein [K03148; EC 2.7.7.73]
